Pathway: Cyanoamino acid metabolism - Brachyspira pilosicoli WesB
KEGG pathway bpw00460
Organism: Brachyspira pilosicoli WesB (Prokaryotes > Bacteria > Spirochaetota > Brachyspira)
Projected from a reference pathway through KEGG orthologs, so not all of it need apply to this organism.
Class: Metabolism > Metabolism of other amino acids

[Reactions]
  3-Cyano-L-alanine => gamma-Glutamyl-beta-cyanoalanine. 3-Cyano-L-alanine + L-Glutamate <=> gamma-Glutamyl-beta-cyanoalanine + H2O (R03970, EC 2.3.2.2). Catalysed by gamma-glutamyltranspeptidase / glutathione hydrolase: ggt (WESB_1084).
  3-Aminopropiononitrile => gamma-Glutamyl-beta-aminopropiononitrile. 3-Aminopropiononitrile + L-Glutamate <=> gamma-Glutamyl-beta-aminopropiononitrile + H2O (R03971, EC 2.3.2.2). Catalysed by gamma-glutamyltranspeptidase / glutathione hydrolase: ggt.
  Glycine <=> L-Serine. 5,10-Methylenetetrahydrofolate + Glycine + H2O <=> Tetrahydrofolate + L-Serine (R00945, EC 2.1.2.1). Catalysed by glycine hydroxymethyltransferase: glyA (WESB_0361).
